MapMan bin: Carbohydrate metabolism > ribose metabolism > ribokinase
Species: Dioscorea dumetorum
Database: MapMan bin assignment (PLAZA 5.0)
Identifier: 3.8.1
Parent bin: Carbohydrate metabolism > ribose metabolism

Genes assigned to this bin (1):
- DDU314G0228
